AGORA2 Lachnospiraceae nov ERR1022402: Methionine and cysteine metabolism
Organism: Lachnospiraceae nov ERR1022402
13 reactions and 14 genes.
Reactions are grouped by the subsystem they have in other AGORA2 strains.

1. Adenosylhomocysteinase, EC 3.3.1.1
   S-Adenosyl-L-homocysteine + H2O ⇌ Adenosine + L-homocysteine  (cytoplasm)
   Genes: ERR1022402.contigs.RAST.CDS.529

2. O-Acetyl-L-homoserine acetate-lyase, EC 2.5.1.49
   O-Acetyl-L-homoserine + Reduced thioredoxin + thiosulfate(2-) ⇌ Acetate + H+ + L-homocysteine + Sulfite + Oxidized thioredoxin  (cytoplasm)
   Genes: ERR1022402.contigs.RAST.CDS.2724 or ERR1022402.contigs.RAST.CDS.3272

3. cysteine synthase (Thiosulfate), EC 2.5.1.47
   O-Acetyl-L-serine + Reduced thioredoxin + thiosulfate(2-) ⇌ Acetate + L-cysteine + H+ + Sulfite + Oxidized thioredoxin  (cytoplasm)
   Genes: ERR1022402.contigs.RAST.CDS.2854 or ERR1022402.contigs.RAST.CDS.1276 or ERR1022402.contigs.RAST.CDS.3271

4. Cysteine Desulfhydrase, EC 4.4.1.1
   L-cysteine + H2O → Hydrogen sulfide + Ammonium + Pyruvate  (cytoplasm)
   Genes: ERR1022402.contigs.RAST.CDS.1761

5. O-acetylhomoserine (thiol)-lyase, EC 2.5.1.49
   O-Acetyl-L-homoserine + Hydrogen sulfide → Acetate + H+ + L-homocysteine  (cytoplasm)
   Genes: ERR1022402.contigs.RAST.CDS.3272 or ERR1022402.contigs.RAST.CDS.2724

6. 5-MethyltetrahydrofolateL-homocysteine S-methyltransferase, EC 2.1.1.13
   5-Methyltetrahydrofolate + L-homocysteine ⇌ H+ + L-methionine + 5,6,7,8-Tetrahydrofolate  (cytoplasm)
   Genes: ERR1022402.contigs.RAST.CDS.2763 or ERR1022402.contigs.RAST.CDS.1629

7. Methionine Adenosyltransferase, EC 2.5.1.6
   ATP + H2O + L-methionine → S-Adenosyl-L-methionine + phosphate + Diphosphate  (cytoplasm)
   Genes: ERR1022402.contigs.RAST.CDS.1656

8. cysteine synthase, EC 2.5.1.47
   O-Acetyl-L-serine + Hydrogen sulfide → Acetate + L-cysteine + H+  (cytoplasm)
   Genes: ERR1022402.contigs.RAST.CDS.3271 or ERR1022402.contigs.RAST.CDS.1276 or ERR1022402.contigs.RAST.CDS.2854

9. O-succinylhomoserine lyase (H2S), irreversible, EC 4.2.99.9
   Hydrogen sulfide + O-Succinyl-L-homoserine → H+ + L-homocysteine + Succinate  (cytoplasm)
   Genes: ERR1022402.contigs.RAST.CDS.2724 or ERR1022402.contigs.RAST.CDS.3272

10. S-adenosylhomocysteine nucleosidase reversible, EC 3.2.2.9
   S-Adenosyl-L-homocysteine + H2O ⇌ Adenine + S-Ribosyl-L-homocysteine  (cytoplasm)
   Genes: (ERR1022402.contigs.RAST.CDS.1860 or ERR1022402.contigs.RAST.CDS.2040) and (ERR1022402.contigs.RAST.CDS.2040 or ERR1022402.contigs.RAST.CDS.1860)

11. cystathionine b-lyase, EC 4.4.1.8
   L-cystathionine + H2O → L-homocysteine + Ammonium + Pyruvate  (cytoplasm)
   Genes: ERR1022402.contigs.RAST.CDS.1761

12. homoserine O-succinyltransferase, EC 2.3.1.46
   L-homoserine + Succinyl-CoA → CoA + O-Succinyl-L-homoserine  (cytoplasm)
   Genes: ERR1022402.contigs.RAST.CDS.1544

13. Serine acetyltransferase (EC 2.3.1.30)
   Acetyl-CoA + L-serine → O-Acetyl-L-serine + CoA  (cytoplasm)
   Genes: ERR1022402.contigs.RAST.CDS.291